L-valine biosynthesis in Flavobacterium franklandianum

Class: Amino-acid biosynthesis. Proteins placed by automatic annotation (unreviewed entries).

Sub-pathway: L-valine from pyruvate
Step 1 of 4: acetolactate synthase (EC 2.2.1.6). Genes: ilvN (FNW17_12215, A0A553C872), ilvB (FNW17_12210, A0A553C882)
  2 pyruvate + H(+) = (2S)-2-acetolactate + CO2 [RHEA:25249]
Step 3 of 4: dihydroxy-acid dehydratase (EC 4.2.1.9). Genes: ilvD (FNW17_12205, A0A553C884)
  (2R)-2,3-dihydroxy-3-methylbutanoate = 3-methyl-2-oxobutanoate + H2O [RHEA:24809]
  (2R,3R)-2,3-dihydroxy-3-methylpentanoate = (S)-3-methyl-2-oxopentanoate + H2O [RHEA:27694]

Not placed at a step:
Other members. Genes: ilvC (FNW17_12220, A0A553C880)
